A KEGG organism pathway
Organism: Asterias amurensis (Northern Pacific seastar) (Eukaryotes > Animals > other Deuterostomes > Echinoderms)
Genes are placed on KEGG's reference pathway by orthology. The organism may not use every step.
Only part of this genome's gene assignments is listed here.

## Reaction sequence 1 (genes listed for only part of it)
Step 1: L-Glutamate => L-Glutamyl-tRNA(Glu). tRNA(Glu) + L-Glutamate + ATP <=> L-Glutamyl-tRNA(Glu) + Diphosphate + AMP (R05578, EC 6.1.1.17). Catalysed by glutamyl-tRNA synthetase: 139940891; bifunctional glutamyl/prolyl-tRNA synthetase: 139934799.
Step 2: L-Glutamyl-tRNA(Glu) => (S)-4-Amino-5-oxopentanoate. Reaction R04109.
Step 3: (S)-4-Amino-5-oxopentanoate => 5-Aminolevulinate. Reaction R02272.
Step 4: 5-Aminolevulinate => Porphobilinogen. Reaction R00036.
Step 5: Porphobilinogen => Hydroxymethylbilane. 4 Porphobilinogen + H2O <=> Hydroxymethylbilane + 4 Ammonia (R00084, EC 2.5.1.61). Catalysed by hydroxymethylbilane synthase: 139951670.
Step 6: Hydroxymethylbilane => Uroporphyrinogen III. Hydroxymethylbilane <=> Uroporphyrinogen III + H2O (R03165, EC 4.2.1.75). Catalysed by uroporphyrinogen-III synthase: 139940560.
Step 7: Uroporphyrinogen III => Coproporphyrinogen III. Uroporphyrinogen III <=> Coproporphyrinogen III + 4 CO2 (R03197, EC 4.1.1.37). Catalysed by uroporphyrinogen decarboxylase: 139946233.
Step 8: Coproporphyrinogen III => Protoporphyrinogen IX. Coproporphyrinogen III + Oxygen <=> Protoporphyrinogen IX + 2 CO2 + 2 H2O (R03220, EC 1.3.3.3). Catalysed by coproporphyrinogen III oxidase: 139946804.
Step 9: Protoporphyrinogen IX => Protoporphyrin. Protoporphyrinogen IX + 3 Oxygen <=> Protoporphyrin + 3 Hydrogen peroxide (R03222, EC 1.3.3.4). Catalysed by protoporphyrinogen/coproporphyrinogen III oxidase: 139951377.
Step 10: Protoporphyrin => Heme. Protoporphyrin + Fe2+ <=> Heme + 2 H+ (R00310, EC 4.98.1.1). Catalysed by protoporphyrin/coproporphyrin ferrochelatase: 139937842.

## Reaction sequence 2 (genes listed for only part of it)
Step 1: L-Glutamyl-tRNA(Glu) => (S)-4-Amino-5-oxopentanoate. Reaction R04109.
Step 2: (S)-4-Amino-5-oxopentanoate => 5-Aminolevulinate. Reaction R02272.
Step 3: 5-Aminolevulinate => Porphobilinogen. Reaction R00036.
Step 4: Porphobilinogen => Hydroxymethylbilane. Reaction R00084 (139951670), as in step 5 of reaction sequence 1.
Step 5: Hydroxymethylbilane => Uroporphyrinogen III. Reaction R03165 (139940560), as in step 6 of reaction sequence 1.
Step 6: Uroporphyrinogen III => Coproporphyrinogen III. Reaction R03197 (139946233), as in step 7 of reaction sequence 1.
Step 7: Coproporphyrinogen III => Coproporphyrin III. Coproporphyrinogen III + 3 Oxygen <=> Coproporphyrin III + 3 Hydrogen peroxide (R04178, EC 1.3.3.15). Catalysed by protoporphyrinogen/coproporphyrinogen III oxidase: 139951377.
Step 8: Coproporphyrin III => Fe-coproporphyrin III. Fe-coproporphyrin III + 2 H+ <=> Coproporphyrin III + Fe2+ (R11329, EC 4.99.1.9). Catalysed by protoporphyrin/coproporphyrin ferrochelatase: 139937842.
Step 9: Fe-coproporphyrin III => Heme. Reaction R11522.

## Further reactions
  Cob(II)yrinate a,c diamide => Adenosyl cobyrinate a,c diamide. 2 ATP + 2 Cob(II)yrinate a,c diamide + [Reduced NADPH---hemoprotein reductase] <=> 2 Triphosphate + 2 Adenosyl cobyrinate a,c diamide + [Oxidized NADPH---hemoprotein reductase] (R12184, EC 2.5.1.17). Catalysed by cob(I)alamin adenosyltransferase: 139938844.
  Glycine => 5-Aminolevulinate. Succinyl-CoA + Glycine <=> 5-Aminolevulinate + CoA + CO2 (R00830, EC 2.3.1.37). Catalysed by 5-aminolevulinate synthase: 139933855.
  Cob(I)yrinate a,c diamide => Adenosyl cobyrinate a,c diamide. Cob(I)yrinate a,c diamide + ATP <=> Adenosyl cobyrinate a,c diamide + Triphosphate (R05220, EC 2.5.1.17). Catalysed by cob(I)alamin adenosyltransferase: 139938844.
  Uroporphyrinogen I => Coproporphyrinogen I. Uroporphyrinogen I <=> Coproporphyrinogen I + 4 CO2 (R04972, EC 4.1.1.37). Catalysed by uroporphyrinogen decarboxylase: 139946233.
  Fe2+ => Fe3+. Oxygen + 4 Fe2+ + 4 H+ <=> 4 Fe3+ + 2 H2O (R00078, EC 1.16.3.1). Catalysed by hephaestin: 139952095; frataxin: 139942078.
  Bilirubin => Bilirubin beta-diglucuronide. 2 UDP-glucuronate + Bilirubin <=> 2 UDP + Bilirubin beta-diglucuronide (R02389, EC 2.4.1.17). Catalysed by glucuronosyltransferase: 139935262, 139948853.
  Bilirubin beta-diglucuronide => D-Urobilinogen. Bilirubin beta-diglucuronide + 2 H2O + 3 Reduced acceptor <=> D-Urobilinogen + 2 D-Glucuronate + 3 Acceptor (R04979, EC 3.2.1.31). Catalysed by beta-glucuronidase: 139938343.
  Heme => Cytochrome c. Cytochrome c <=> Apocytochrome c + Heme (R02480, EC 4.4.1.17). Catalysed by cytochrome c heme-lyase: 139946070.
  Heme => Heme O. Heme + H2O + trans,trans-Farnesyl diphosphate <=> Heme O + Diphosphate (R07411, EC 2.5.1.141). Catalysed by heme o synthase: 139944426.
  Heme O => Heme A. Heme O + H2O + 2 Acceptor <=> Heme A + 2 Reduced acceptor (R07412, EC 1.17.99.9). Catalysed by heme a synthase: 139940894.
  Cob(I)alamin => Cobamide coenzyme. ATP + Cob(I)alamin <=> Triphosphate + Cobamide coenzyme (R01492, EC 2.5.1.17). Catalysed by cob(I)alamin adenosyltransferase: 139938844.
  Cobinamide => Adenosyl cobinamide. ATP + Cobinamide <=> Triphosphate + Adenosyl cobinamide (R07268, EC 2.5.1.17). Catalysed by cob(I)alamin adenosyltransferase: 139938844.

Name of this pathway: Porphyrin metabolism - Asterias amurensis (Northern Pacific seastar)
KEGG pathway aamu00860
Class: Metabolism > Metabolism of cofactors and vitamins

Porphyrins are a group of chemical compounds with the backbone ring structure consisting of four linked pyrrole units. Metal complexes of porphyrins, as well as those of corrinoids with the one-carbon shorter ring structure, play important biological roles. They include iron-containing heme, magnesium-containing chlorophyll, nickel-containing coenzyme F430 and cobalt-containing cobamide (such as vitamin B12 coenzyme) as shown in this map.
